FAD biosynthesis in Paenibacillus larvae subsp. larvae DSM 25430

Class: Cofactor biosynthesis. Proteins placed by automatic annotation (unreviewed entries).

Sub-pathway: FAD from FMN
Step 1 of 1: FAD synthase (EC 2.7.7.2); riboflavin kinase (EC 2.7.1.26). Genes: ribC (ERIC2_c21180, V9W888)
  FMN + ATP + H(+) = FAD + diphosphate [RHEA:17237]
  riboflavin + ATP = FMN + ADP + H(+) [RHEA:14357]
